Notch signaling pathway - Rhopilema esculentum
KEGG pathway res04330
Organism: Rhopilema esculentum (Eukaryotes > Animals > other Eumetazoa > Cnidarians)
The steps and any description are KEGG's general ones. This genome's genes are matched to them by orthology.
Only part of this genome's gene assignments is listed here.
Class: Environmental Information Processing > Signal transduction

The Notch signaling pathway is an evolutionarily conserved, intercellular signaling mechanism essential for proper embryonic development in all metazoan organisms in the Animal kingdom. The Notch proteins (Notch1-Notch4 in vertebrates) are single-pass receptors that are activated by the Delta (or Delta-like) and Jagged/Serrate families of membrane-bound ligands. They are transported to the plasma membrane as cleaved, but otherwise intact polypeptides. Interaction with ligand leads to two additional proteolytic cleavages that liberate the Notch intracellular domain (NICD) from the plasma membrane. The NICD translocates to the nucleus, where it forms a complex with the DNA binding protein CSL, displacing a histone deacetylase (HDAc)-co-repressor (CoR) complex from CSL. Components of an activation complex, such as MAML1 and histone acetyltransferases (HATs), are recruited to the NICD-CSL complex, leading to the transcriptional activation of Notch target genes.

Interactions and regulation (reference wiring, genes placed by orthology)
135689766 [JAG1] activates and inhibits 135693619 [NOTCH1].
135693619 [NOTCH1] activates 135683233 [DTX].
135693619 [NOTCH1] is linked to 135696769 [RBPSUH] via Notch intracellular domain.
135696769 [RBPSUH] induces expression of 135692955 [HES1].
135696769 [RBPSUH] binds 135689715 [SNW1].
135689956 [ADAM17] activates 135693619 [NOTCH1].
135681284 [NUMBL] inhibits 135693619 [NOTCH1].
The complex of 135696780 [APH1] + 135688955 [PSEN2] + 135684594 [NCSTN] activates 135693619 [NOTCH1].
135686868 [EP300]/135682648 [PCAF] activates 135696769 [RBPSUH].
135688288 [DVL] inhibits 135693619 [NOTCH1].
135689097 [HDAC1_2] inhibits 135696769 [RBPSUH].
135692955 [HES1] inhibits 135696769 [RBPSUH].
The complex of 135689097 [HDAC1_2] + 135687004 [GRO] inhibits 135696769 [RBPSUH].
The complex of 135689097 [HDAC1_2] + 135696631 [CIR] inhibits 135696769 [RBPSUH].

Genes
135688288: segment polarity protein dishevelled [K02353]
135693619: Notch 1 [K02599]
135687004: groucho [K04497]
135686868: histone lysine acetyltransferase CREBBP-like [K04498; EC 2.3.1.48]
135688955: presenilin 2 [K04522; EC 3.4.23.-]
135689766: jagged-1 [K06052]
135696769: recombining binding protein suppressor of hairless [K06053]
135692955: transcription factor HES-2-like [K06054]
135681284: protein numb homolog [K06057]
135683233: probable E3 ubiquitin-protein ligase DTX2 isoform X1 [K06058; EC 2.3.2.27]
135689956: ADAM 17-like protease [K06059; EC 3.4.24.86]
135682648: histone acetyltransferase KAT2A-like isoform X1 [K06062; EC 2.3.1.48]
135689715: SNW domain-containing protein 1 [K06063]
135696631: CBF1 interacting corepressor [K06066]
135689097: histone deacetylase 1-like [K06067; EC 3.5.1.98]
135684594: nicastrin [K06171]
135696780: gamma-secretase subunit APH-1 [K06172]
